EMBL GEMs Lentibacillus amyloliquefaciens LAM0015: Glycolysis / Gluconeogenesis
Organism: Lentibacillus amyloliquefaciens LAM0015
17 reactions and 22 genes.
The model file names no subsystems; reactions are grouped by the subsystem or pathway that their identifiers have in BiGG, VMH, KEGG or MetaCyc, so a group may be only a fragment of its pathway.

1. Alcohol dehydrogenase (ethanol, NADP) (ALCD2y), EC 1.1.1.1, 1.1.1.184, 1.1.1.2
   Ethanol + NADP+ ⇌ Acetaldehyde + H+ + NADPH  (cytosol)
   Genes: WP_068445597.1 or WP_068448231.1

2. Enolase (ENO), EC 4.2.1.11
   D-Glycerate 2-phosphate ⇌ H2O + Phosphoenolpyruvate  (cytosol)
   Genes: WP_068447908.1

3. Pyruvate kinase (PYK), EC 2.7.1.40
   ADP + H+ + Phosphoenolpyruvate → ATP + Pyruvate  (cytosol)
   Genes: WP_068443693.1

4. Pyruvate dehydrogenase (PDH), EC 2.3.1.12
   CoA + NAD+ + Pyruvate → Acetyl-CoA + CO2 + NADH  (cytosol)
   Genes: (WP_068440690.1 and WP_068440692.1 and WP_068440695.1) or (WP_068440685.1 and WP_068440690.1 and WP_068440692.1 and WP_068440695.1)

5. Glycine-cleavage complex (GCCc), EC 1.8.1.4
   NAD+ + Dihydrolipolprotein → H+ + NADH + Lipoylprotein  (cytosol)
   Genes: WP_068440695.1

6. Hexokinase (D-glucose:ATP) (HEX1), EC 2.7.1.2
   ATP + D-Glucose → ADP + D-Glucose 6-phosphate + H+  (cytosol)
   Genes: WP_068448412.1

7. Glucose-6-phosphate isomerase (PGI), EC 5.3.1.9
   D-Glucose 6-phosphate ⇌ D-Fructose 6-phosphate  (cytosol)
   Genes: WP_068440340.1

8. Phosphofructokinase (PFK), EC 2.7.1.11
   ATP + D-Fructose 6-phosphate → ADP + D-Fructose 1,6-bisphosphate + H+  (cytosol)
   Genes: WP_068443696.1 or WP_068447354.1

9. Fructose-bisphosphate aldolase (FBA), EC 4.1.2.13
   D-Fructose 1,6-bisphosphate ⇌ Dihydroxyacetone phosphate + Glyceraldehyde 3-phosphate  (cytosol)
   Genes: WP_068447378.1

10. Triose-phosphate isomerase (TPI), EC 5.3.1.1
   Dihydroxyacetone phosphate ⇌ Glyceraldehyde 3-phosphate  (cytosol)
   Genes: WP_068447904.1

11. Glyceraldehyde-3-phosphate dehydrogenase (GAPD), EC 1.2.1.59
   Glyceraldehyde 3-phosphate + NAD+ + Phosphate ⇌ 3-Phospho-D-glyceroyl phosphate + H+ + NADH  (cytosol)
   Genes: WP_068447900.1

12. Glyceraldehyde-3-phosphate dehydrogenase (NAD(P)+) (phosphorylating) (GAPDi_nadp), EC 1.2.1.59
   3-Phospho-D-glyceroyl phosphate + H+ + NADPH → Glyceraldehyde 3-phosphate + NADP+ + Phosphate  (cytosol)
   Genes: WP_068443644.1

13. Fructose-bisphosphatase (FBP), EC 3.1.3.11
   D-Fructose 1,6-bisphosphate + H2O → D-Fructose 6-phosphate + Phosphate  (cytosol)
   Genes: WP_068446824.1 or WP_068447241.1

14. Phosphoglycerate mutase (PGM), EC 5.4.2.12
   D-Glycerate 2-phosphate ⇌ 3-Phospho-D-glycerate  (cytosol)
   Genes: WP_068445919.1 or WP_068447375.1

15. Glycogen phosphorylase (GLCP)
   Glycogen + Phosphate → D-Glucose 1-phosphate  (cytosol)

16. Glucose-1-phosphate adenylyltransferase (GLGC), EC 2.7.7.27
   ATP + D-Glucose 1-phosphate + H+ → ADPglucose + Diphosphate  (cytosol)
   Genes: WP_068446916.1

17. Glycogen synthase (ADPGlc) (GLCS1), EC 2.4.1.21
   ADPglucose → ADP + Glycogen + H+  (cytosol)
   Genes: WP_068442481.1